MapMan bin: External stimuli response > symbiont > symbiosis signalling pathway > ubiquitin E3 ligase (CERBERUS/LIN)
Species: Brachypodium distachyon
Database: MapMan bin assignment (PLAZA 5.0)
Identifier: 26.10.1.9
Parent bin: External stimuli response > symbiont > symbiosis signalling pathway

Genes assigned to this bin (1):
- LOC100836629 (putative E3 ubiquitin-protein ligase LIN)
